Organism: Actinokineospora alba. Proteins placed by automatic annotation (unreviewed entries).

Other members. Genes: SAMN05192558_109365 (A0A1H0TBL5)

Pathway: cell wall polysaccharide biosynthesis (cell wall biogenesis) in Actinokineospora alba.
